One subsystem of ecHumanGEM_batch (ecModels, model), a genome-scale metabolic model of Homo sapiens: 342 reactions and 22 genes (part 2 of 2).

reaction | equation | compartment | EC | gene rule | PMID
(No3) | 0.00053419 prot_Q9Y4C5 [cytosol] + pmet_HMR_7345 [Golgi apparatus] => H+ [Golgi apparatus] + keratan sulfate I biosynthesis, precursor 11 [Golgi apparatus] + PAP [Golgi apparatus] | several | - | CHST2 | -
(No4) | 0.00053419 prot_Q9GZX3 [cytosol] + pmet_HMR_7345 [Golgi apparatus] => H+ [Golgi apparatus] + keratan sulfate I biosynthesis, precursor 11 [Golgi apparatus] + PAP [Golgi apparatus] | several | - | CHST6 | -
(No2) | 5.0875e-08 prot_Q9NY97 [cytosol] + pmet_HMR_7344 [Golgi apparatus] => H+ [Golgi apparatus] + keratan sulfate I biosynthesis, precursor 10 [Golgi apparatus] + UDP [Golgi apparatus] | several | - | B3GNT2 | -
(No3) | 5.0875e-08 prot_O43505 [cytosol] + pmet_HMR_7344 [Golgi apparatus] => H+ [Golgi apparatus] + keratan sulfate I biosynthesis, precursor 10 [Golgi apparatus] + UDP [Golgi apparatus] | several | - | B4GAT1 | -
(No4) | 5.0875e-08 prot_Q67FW5 [cytosol] + pmet_HMR_7344 [Golgi apparatus] => H+ [Golgi apparatus] + keratan sulfate I biosynthesis, precursor 10 [Golgi apparatus] + UDP [Golgi apparatus] | several | - | QTGAL | -
(No5) | 5.0875e-08 prot_Q9C0J1 [cytosol] + pmet_HMR_7344 [Golgi apparatus] => H+ [Golgi apparatus] + keratan sulfate I biosynthesis, precursor 10 [Golgi apparatus] + UDP [Golgi apparatus] | several | - | B3GNT4 | -
(No6) | 5.0875e-08 prot_Q7Z7M8 [cytosol] + pmet_HMR_7344 [Golgi apparatus] => H+ [Golgi apparatus] + keratan sulfate I biosynthesis, precursor 10 [Golgi apparatus] + UDP [Golgi apparatus] | several | - | B3GNT8 | -
(No7) | 5.0875e-08 prot_Q9Y2A9 [cytosol] + pmet_HMR_7344 [Golgi apparatus] => H+ [Golgi apparatus] + keratan sulfate I biosynthesis, precursor 10 [Golgi apparatus] + UDP [Golgi apparatus] | several | - | B3GNT3 | -
(No2) | 5.4616e-08 prot_O60909 [cytosol] + pmet_HMR_7343 [Golgi apparatus] => H+ [Golgi apparatus] + keratan sulfate I biosynthesis, precursor 9 [Golgi apparatus] + UDP [Golgi apparatus] | several | - | B4GALT2 | -
(No3) | 5.4616e-08 prot_O43286 [cytosol] + pmet_HMR_7343 [Golgi apparatus] => H+ [Golgi apparatus] + keratan sulfate I biosynthesis, precursor 9 [Golgi apparatus] + UDP [Golgi apparatus] | several | - | B4GALT5 | -
(No4) | 5.4616e-08 prot_O60512 [cytosol] + pmet_HMR_7343 [Golgi apparatus] => H+ [Golgi apparatus] + keratan sulfate I biosynthesis, precursor 9 [Golgi apparatus] + UDP [Golgi apparatus] | several | - | B4GALT3 | -
(No2) | 0.00053419 prot_Q8NCG5 [cytosol] + pmet_HMR_7342 [Golgi apparatus] => H+ [Golgi apparatus] + keratan sulfate I biosynthesis, precursor 8 [Golgi apparatus] + PAP [Golgi apparatus] | several | - | CHST4 | -
(No3) | 0.00053419 prot_Q9Y4C5 [cytosol] + pmet_HMR_7342 [Golgi apparatus] => H+ [Golgi apparatus] + keratan sulfate I biosynthesis, precursor 8 [Golgi apparatus] + PAP [Golgi apparatus] | several | - | CHST2 | -
(No4) | 0.00053419 prot_Q9GZX3 [cytosol] + pmet_HMR_7342 [Golgi apparatus] => H+ [Golgi apparatus] + keratan sulfate I biosynthesis, precursor 8 [Golgi apparatus] + PAP [Golgi apparatus] | several | - | CHST6 | -
(No2) | 5.0875e-08 prot_Q9NY97 [cytosol] + pmet_HMR_7341 [Golgi apparatus] => H+ [Golgi apparatus] + keratan sulfate I biosynthesis, precursor 7 [Golgi apparatus] + UDP [Golgi apparatus] | several | - | B3GNT2 | -
(No3) | 5.0875e-08 prot_O43505 [cytosol] + pmet_HMR_7341 [Golgi apparatus] => H+ [Golgi apparatus] + keratan sulfate I biosynthesis, precursor 7 [Golgi apparatus] + UDP [Golgi apparatus] | several | - | B4GAT1 | -
(No4) | 5.0875e-08 prot_Q67FW5 [cytosol] + pmet_HMR_7341 [Golgi apparatus] => H+ [Golgi apparatus] + keratan sulfate I biosynthesis, precursor 7 [Golgi apparatus] + UDP [Golgi apparatus] | several | - | QTGAL | -
(No5) | 5.0875e-08 prot_Q9C0J1 [cytosol] + pmet_HMR_7341 [Golgi apparatus] => H+ [Golgi apparatus] + keratan sulfate I biosynthesis, precursor 7 [Golgi apparatus] + UDP [Golgi apparatus] | several | - | B3GNT4 | -
(No6) | 5.0875e-08 prot_Q7Z7M8 [cytosol] + pmet_HMR_7341 [Golgi apparatus] => H+ [Golgi apparatus] + keratan sulfate I biosynthesis, precursor 7 [Golgi apparatus] + UDP [Golgi apparatus] | several | - | B3GNT8 | -
(No7) | 5.0875e-08 prot_Q9Y2A9 [cytosol] + pmet_HMR_7341 [Golgi apparatus] => H+ [Golgi apparatus] + keratan sulfate I biosynthesis, precursor 7 [Golgi apparatus] + UDP [Golgi apparatus] | several | - | B3GNT3 | -
(No2) | 5.4616e-08 prot_O60909 [cytosol] + pmet_HMR_7340 [Golgi apparatus] => H+ [Golgi apparatus] + keratan sulfate I biosynthesis, precursor 6 [Golgi apparatus] + UDP [Golgi apparatus] | several | - | B4GALT2 | -
(No3) | 5.4616e-08 prot_O43286 [cytosol] + pmet_HMR_7340 [Golgi apparatus] => H+ [Golgi apparatus] + keratan sulfate I biosynthesis, precursor 6 [Golgi apparatus] + UDP [Golgi apparatus] | several | - | B4GALT5 | -
(No4) | 5.4616e-08 prot_O60512 [cytosol] + pmet_HMR_7340 [Golgi apparatus] => H+ [Golgi apparatus] + keratan sulfate I biosynthesis, precursor 6 [Golgi apparatus] + UDP [Golgi apparatus] | several | - | B4GALT3 | -
(No2) | 0.00053419 prot_Q8NCG5 [cytosol] + pmet_HMR_7339 [Golgi apparatus] => H+ [Golgi apparatus] + keratan sulfate I biosynthesis, precursor 5 [Golgi apparatus] + PAP [Golgi apparatus] | several | - | CHST4 | -
(No3) | 0.00053419 prot_Q9Y4C5 [cytosol] + pmet_HMR_7339 [Golgi apparatus] => H+ [Golgi apparatus] + keratan sulfate I biosynthesis, precursor 5 [Golgi apparatus] + PAP [Golgi apparatus] | several | - | CHST2 | -
(No4) | 0.00053419 prot_Q9GZX3 [cytosol] + pmet_HMR_7339 [Golgi apparatus] => H+ [Golgi apparatus] + keratan sulfate I biosynthesis, precursor 5 [Golgi apparatus] + PAP [Golgi apparatus] | several | - | CHST6 | -
(No2) | 5.0875e-08 prot_Q9NY97 [cytosol] + pmet_HMR_7338 [Golgi apparatus] => H+ [Golgi apparatus] + keratan sulfate I biosynthesis, precursor 4 [Golgi apparatus] + UDP [Golgi apparatus] | several | - | B3GNT2 | -
(No3) | 5.0875e-08 prot_O43505 [cytosol] + pmet_HMR_7338 [Golgi apparatus] => H+ [Golgi apparatus] + keratan sulfate I biosynthesis, precursor 4 [Golgi apparatus] + UDP [Golgi apparatus] | several | - | B4GAT1 | -
(No4) | 5.0875e-08 prot_Q67FW5 [cytosol] + pmet_HMR_7338 [Golgi apparatus] => H+ [Golgi apparatus] + keratan sulfate I biosynthesis, precursor 4 [Golgi apparatus] + UDP [Golgi apparatus] | several | - | QTGAL | -
(No5) | 5.0875e-08 prot_Q9C0J1 [cytosol] + pmet_HMR_7338 [Golgi apparatus] => H+ [Golgi apparatus] + keratan sulfate I biosynthesis, precursor 4 [Golgi apparatus] + UDP [Golgi apparatus] | several | - | B3GNT4 | -
(No6) | 5.0875e-08 prot_Q7Z7M8 [cytosol] + pmet_HMR_7338 [Golgi apparatus] => H+ [Golgi apparatus] + keratan sulfate I biosynthesis, precursor 4 [Golgi apparatus] + UDP [Golgi apparatus] | several | - | B3GNT8 | -
(No7) | 5.0875e-08 prot_Q9Y2A9 [cytosol] + pmet_HMR_7338 [Golgi apparatus] => H+ [Golgi apparatus] + keratan sulfate I biosynthesis, precursor 4 [Golgi apparatus] + UDP [Golgi apparatus] | several | - | B3GNT3 | -
(No2) | 5.4616e-08 prot_O60909 [cytosol] + pmet_HMR_7337 [Golgi apparatus] => H+ [Golgi apparatus] + keratan sulfate I biosynthesis, precursor 3 [Golgi apparatus] + UDP [Golgi apparatus] | several | - | B4GALT2 | -
(No3) | 5.4616e-08 prot_O43286 [cytosol] + pmet_HMR_7337 [Golgi apparatus] => H+ [Golgi apparatus] + keratan sulfate I biosynthesis, precursor 3 [Golgi apparatus] + UDP [Golgi apparatus] | several | - | B4GALT5 | -
(No4) | 5.4616e-08 prot_O60512 [cytosol] + pmet_HMR_7337 [Golgi apparatus] => H+ [Golgi apparatus] + keratan sulfate I biosynthesis, precursor 3 [Golgi apparatus] + UDP [Golgi apparatus] | several | - | B4GALT3 | -
(No2) | 5.0875e-08 prot_Q9NY97 [cytosol] + pmet_HMR_7336 [Golgi apparatus] => H+ [Golgi apparatus] + keratan sulfate I biosynthesis, precursor 2 [Golgi apparatus] + UDP [Golgi apparatus] | several | - | B3GNT2 | -
(No3) | 5.0875e-08 prot_O43505 [cytosol] + pmet_HMR_7336 [Golgi apparatus] => H+ [Golgi apparatus] + keratan sulfate I biosynthesis, precursor 2 [Golgi apparatus] + UDP [Golgi apparatus] | several | - | B4GAT1 | -
(No4) | 5.0875e-08 prot_Q67FW5 [cytosol] + pmet_HMR_7336 [Golgi apparatus] => H+ [Golgi apparatus] + keratan sulfate I biosynthesis, precursor 2 [Golgi apparatus] + UDP [Golgi apparatus] | several | - | QTGAL | -
(No5) | 5.0875e-08 prot_Q9C0J1 [cytosol] + pmet_HMR_7336 [Golgi apparatus] => H+ [Golgi apparatus] + keratan sulfate I biosynthesis, precursor 2 [Golgi apparatus] + UDP [Golgi apparatus] | several | - | B3GNT4 | -
(No6) | 5.0875e-08 prot_Q7Z7M8 [cytosol] + pmet_HMR_7336 [Golgi apparatus] => H+ [Golgi apparatus] + keratan sulfate I biosynthesis, precursor 2 [Golgi apparatus] + UDP [Golgi apparatus] | several | - | B3GNT8 | -
(No7) | 5.0875e-08 prot_Q9Y2A9 [cytosol] + pmet_HMR_7336 [Golgi apparatus] => H+ [Golgi apparatus] + keratan sulfate I biosynthesis, precursor 2 [Golgi apparatus] + UDP [Golgi apparatus] | several | - | B3GNT3 | -
(No2) | 0.00047081 prot_Q11203 [cytosol] + pmet_HMR_7335 [Golgi apparatus] => CMP [Golgi apparatus] + H+ [Golgi apparatus] + keratan sulfate I biosynthesis, precursor 1 [Golgi apparatus] | several | - | ST3GAL3 | -
(arm) | CMP-N-acetylneuraminate + core 2 => pmet_HMR_7442 | Golgi apparatus | - | ST3GAL1 or ST3GAL4 or ST3GAL2 | -
(No1) | 0.00047081 prot_Q11201 [cytosol] + pmet_HMR_7442 [Golgi apparatus] => CMP [Golgi apparatus] + H+ [Golgi apparatus] + keratan sulfate II biosynthesis, precursor 1 [Golgi apparatus] | several | - | ST3GAL1 | -
(arm) | keratan sulfate II biosynthesis, precursor 1 + UDP-galactose => pmet_HMR_7443 | Golgi apparatus | - | B4GALT1 or B4GALT2 or B4GALT5 or B4GALT3 | -
(No1) | 5.4616e-08 prot_P15291 [cytosol] + pmet_HMR_7443 [Golgi apparatus] => H+ [Golgi apparatus] + keratan sulfate II biosynthesis, precursor 2 [Golgi apparatus] + UDP [Golgi apparatus] | several | - | B4GALT1 | -
(arm) | keratan sulfate II biosynthesis, precursor 2 + UDP-N-acetylglucosamine => pmet_HMR_7444 | Golgi apparatus | - | B3GNT7 or B3GNT2 or B4GAT1 or QTGAL or B3GNT4 or B3GNT8 or B3GNT3 | -
(No1) | 5.0875e-08 prot_Q8NFL0 [cytosol] + pmet_HMR_7444 [Golgi apparatus] => H+ [Golgi apparatus] + keratan sulfate II biosynthesis, precursor 3 [Golgi apparatus] + UDP [Golgi apparatus] | several | - | B3GNT7 | -
(arm) | keratan sulfate II biosynthesis, precursor 3 + UDP-galactose => pmet_HMR_7445 | Golgi apparatus | - | B4GALT1 or B4GALT2 or B4GALT5 or B4GALT3 | -
(No1) | 5.4616e-08 prot_P15291 [cytosol] + pmet_HMR_7445 [Golgi apparatus] => H+ [Golgi apparatus] + keratan sulfate II biosynthesis, precursor 4 [Golgi apparatus] + UDP [Golgi apparatus] | several | - | B4GALT1 | -
(arm) | keratan sulfate II biosynthesis, precursor 4 + UDP-N-acetylglucosamine => pmet_HMR_7446 | Golgi apparatus | - | B3GNT7 or B3GNT2 or B4GAT1 or QTGAL or B3GNT4 or B3GNT8 or B3GNT3 | -
(No1) | 5.0875e-08 prot_Q8NFL0 [cytosol] + pmet_HMR_7446 [Golgi apparatus] => H+ [Golgi apparatus] + keratan sulfate II biosynthesis, precursor 5 [Golgi apparatus] + UDP [Golgi apparatus] | several | - | B3GNT7 | -
(arm) | keratan sulfate II biosynthesis, precursor 5 + PAPS => pmet_HMR_7447 | Golgi apparatus | - | CHST5 or CHST4 or CHST2 or CHST6 | -
(No1) | 0.00053419 prot_Q9GZS9 [cytosol] + pmet_HMR_7447 [Golgi apparatus] => H+ [Golgi apparatus] + keratan sulfate II biosynthesis, precursor 6 [Golgi apparatus] + PAP [Golgi apparatus] | several | - | CHST5 | -
(arm) | keratan sulfate II biosynthesis, precursor 6 + UDP-galactose => pmet_HMR_7448 | Golgi apparatus | - | B4GALT1 or B4GALT2 or B4GALT5 or B4GALT3 | -
(No1) | 5.4616e-08 prot_P15291 [cytosol] + pmet_HMR_7448 [Golgi apparatus] => H+ [Golgi apparatus] + keratan sulfate II biosynthesis, precursor 7 [Golgi apparatus] + UDP [Golgi apparatus] | several | - | B4GALT1 | -
(arm) | keratan sulfate II biosynthesis, precursor 7 + UDP-N-acetylglucosamine => pmet_HMR_7449 | Golgi apparatus | - | B3GNT7 or B3GNT2 or B4GAT1 or QTGAL or B3GNT4 or B3GNT8 or B3GNT3 | -
(No1) | 5.0875e-08 prot_Q8NFL0 [cytosol] + pmet_HMR_7449 [Golgi apparatus] => H+ [Golgi apparatus] + keratan sulfate II biosynthesis, precursor 8 [Golgi apparatus] + UDP [Golgi apparatus] | several | - | B3GNT7 | -
(arm) | keratan sulfate II biosynthesis, precursor 8 + PAPS => pmet_HMR_7450 | Golgi apparatus | - | CHST5 or CHST4 or CHST2 or CHST6 | -
(No1) | 0.00053419 prot_Q9GZS9 [cytosol] + pmet_HMR_7450 [Golgi apparatus] => H+ [Golgi apparatus] + keratan sulfate II biosynthesis, precursor 9 [Golgi apparatus] + PAP [Golgi apparatus] | several | - | CHST5 | -
(arm) | keratan sulfate II biosynthesis, precursor 9 + UDP-galactose => pmet_HMR_7451 | Golgi apparatus | - | B4GALT1 or B4GALT2 or B4GALT5 or B4GALT3 | -
(No1) | 5.4616e-08 prot_P15291 [cytosol] + pmet_HMR_7451 [Golgi apparatus] => H+ [Golgi apparatus] + keratan sulfate II biosynthesis, precursor 10 [Golgi apparatus] + UDP [Golgi apparatus] | several | - | B4GALT1 | -
(arm) | keratan sulfate II biosynthesis, precursor 10 + PAPS => pmet_HMR_7452 | Golgi apparatus | - | CHST3 or CHST7 or CHST1 | -
(No1) | 0.00053419 prot_Q7LGC8 [cytosol] + pmet_HMR_7452 [Golgi apparatus] => H+ [Golgi apparatus] + keratan sulfate II (core 2-linked) [Golgi apparatus] + PAP [Golgi apparatus] | several | - | CHST3 | -
(No2) | 0.00053419 prot_Q9NS84 [cytosol] + pmet_HMR_7452 [Golgi apparatus] => H+ [Golgi apparatus] + keratan sulfate II (core 2-linked) [Golgi apparatus] + PAP [Golgi apparatus] | several | - | CHST7 | -
(No3) | 0.00053419 prot_O43916 [cytosol] + pmet_HMR_7452 [Golgi apparatus] => H+ [Golgi apparatus] + keratan sulfate II (core 2-linked) [Golgi apparatus] + PAP [Golgi apparatus] | several | - | CHST1 | -
(No2) | 5.4616e-08 prot_O60909 [cytosol] + pmet_HMR_7451 [Golgi apparatus] => H+ [Golgi apparatus] + keratan sulfate II biosynthesis, precursor 10 [Golgi apparatus] + UDP [Golgi apparatus] | several | - | B4GALT2 | -
(No3) | 5.4616e-08 prot_O43286 [cytosol] + pmet_HMR_7451 [Golgi apparatus] => H+ [Golgi apparatus] + keratan sulfate II biosynthesis, precursor 10 [Golgi apparatus] + UDP [Golgi apparatus] | several | - | B4GALT5 | -
(No4) | 5.4616e-08 prot_O60512 [cytosol] + pmet_HMR_7451 [Golgi apparatus] => H+ [Golgi apparatus] + keratan sulfate II biosynthesis, precursor 10 [Golgi apparatus] + UDP [Golgi apparatus] | several | - | B4GALT3 | -
(No2) | 0.00053419 prot_Q8NCG5 [cytosol] + pmet_HMR_7450 [Golgi apparatus] => H+ [Golgi apparatus] + keratan sulfate II biosynthesis, precursor 9 [Golgi apparatus] + PAP [Golgi apparatus] | several | - | CHST4 | -
(No3) | 0.00053419 prot_Q9Y4C5 [cytosol] + pmet_HMR_7450 [Golgi apparatus] => H+ [Golgi apparatus] + keratan sulfate II biosynthesis, precursor 9 [Golgi apparatus] + PAP [Golgi apparatus] | several | - | CHST2 | -
(No4) | 0.00053419 prot_Q9GZX3 [cytosol] + pmet_HMR_7450 [Golgi apparatus] => H+ [Golgi apparatus] + keratan sulfate II biosynthesis, precursor 9 [Golgi apparatus] + PAP [Golgi apparatus] | several | - | CHST6 | -
(No2) | 5.0875e-08 prot_Q9NY97 [cytosol] + pmet_HMR_7449 [Golgi apparatus] => H+ [Golgi apparatus] + keratan sulfate II biosynthesis, precursor 8 [Golgi apparatus] + UDP [Golgi apparatus] | several | - | B3GNT2 | -
(No3) | 5.0875e-08 prot_O43505 [cytosol] + pmet_HMR_7449 [Golgi apparatus] => H+ [Golgi apparatus] + keratan sulfate II biosynthesis, precursor 8 [Golgi apparatus] + UDP [Golgi apparatus] | several | - | B4GAT1 | -
(No4) | 5.0875e-08 prot_Q67FW5 [cytosol] + pmet_HMR_7449 [Golgi apparatus] => H+ [Golgi apparatus] + keratan sulfate II biosynthesis, precursor 8 [Golgi apparatus] + UDP [Golgi apparatus] | several | - | QTGAL | -
(No5) | 5.0875e-08 prot_Q9C0J1 [cytosol] + pmet_HMR_7449 [Golgi apparatus] => H+ [Golgi apparatus] + keratan sulfate II biosynthesis, precursor 8 [Golgi apparatus] + UDP [Golgi apparatus] | several | - | B3GNT4 | -
(No6) | 5.0875e-08 prot_Q7Z7M8 [cytosol] + pmet_HMR_7449 [Golgi apparatus] => H+ [Golgi apparatus] + keratan sulfate II biosynthesis, precursor 8 [Golgi apparatus] + UDP [Golgi apparatus] | several | - | B3GNT8 | -
(No7) | 5.0875e-08 prot_Q9Y2A9 [cytosol] + pmet_HMR_7449 [Golgi apparatus] => H+ [Golgi apparatus] + keratan sulfate II biosynthesis, precursor 8 [Golgi apparatus] + UDP [Golgi apparatus] | several | - | B3GNT3 | -
(No2) | 5.4616e-08 prot_O60909 [cytosol] + pmet_HMR_7448 [Golgi apparatus] => H+ [Golgi apparatus] + keratan sulfate II biosynthesis, precursor 7 [Golgi apparatus] + UDP [Golgi apparatus] | several | - | B4GALT2 | -
(No3) | 5.4616e-08 prot_O43286 [cytosol] + pmet_HMR_7448 [Golgi apparatus] => H+ [Golgi apparatus] + keratan sulfate II biosynthesis, precursor 7 [Golgi apparatus] + UDP [Golgi apparatus] | several | - | B4GALT5 | -
(No4) | 5.4616e-08 prot_O60512 [cytosol] + pmet_HMR_7448 [Golgi apparatus] => H+ [Golgi apparatus] + keratan sulfate II biosynthesis, precursor 7 [Golgi apparatus] + UDP [Golgi apparatus] | several | - | B4GALT3 | -
(No2) | 0.00053419 prot_Q8NCG5 [cytosol] + pmet_HMR_7447 [Golgi apparatus] => H+ [Golgi apparatus] + keratan sulfate II biosynthesis, precursor 6 [Golgi apparatus] + PAP [Golgi apparatus] | several | - | CHST4 | -
(No3) | 0.00053419 prot_Q9Y4C5 [cytosol] + pmet_HMR_7447 [Golgi apparatus] => H+ [Golgi apparatus] + keratan sulfate II biosynthesis, precursor 6 [Golgi apparatus] + PAP [Golgi apparatus] | several | - | CHST2 | -
(No4) | 0.00053419 prot_Q9GZX3 [cytosol] + pmet_HMR_7447 [Golgi apparatus] => H+ [Golgi apparatus] + keratan sulfate II biosynthesis, precursor 6 [Golgi apparatus] + PAP [Golgi apparatus] | several | - | CHST6 | -
(No2) | 5.0875e-08 prot_Q9NY97 [cytosol] + pmet_HMR_7446 [Golgi apparatus] => H+ [Golgi apparatus] + keratan sulfate II biosynthesis, precursor 5 [Golgi apparatus] + UDP [Golgi apparatus] | several | - | B3GNT2 | -
(No3) | 5.0875e-08 prot_O43505 [cytosol] + pmet_HMR_7446 [Golgi apparatus] => H+ [Golgi apparatus] + keratan sulfate II biosynthesis, precursor 5 [Golgi apparatus] + UDP [Golgi apparatus] | several | - | B4GAT1 | -
(No4) | 5.0875e-08 prot_Q67FW5 [cytosol] + pmet_HMR_7446 [Golgi apparatus] => H+ [Golgi apparatus] + keratan sulfate II biosynthesis, precursor 5 [Golgi apparatus] + UDP [Golgi apparatus] | several | - | QTGAL | -
(No5) | 5.0875e-08 prot_Q9C0J1 [cytosol] + pmet_HMR_7446 [Golgi apparatus] => H+ [Golgi apparatus] + keratan sulfate II biosynthesis, precursor 5 [Golgi apparatus] + UDP [Golgi apparatus] | several | - | B3GNT4 | -
(No6) | 5.0875e-08 prot_Q7Z7M8 [cytosol] + pmet_HMR_7446 [Golgi apparatus] => H+ [Golgi apparatus] + keratan sulfate II biosynthesis, precursor 5 [Golgi apparatus] + UDP [Golgi apparatus] | several | - | B3GNT8 | -
(No7) | 5.0875e-08 prot_Q9Y2A9 [cytosol] + pmet_HMR_7446 [Golgi apparatus] => H+ [Golgi apparatus] + keratan sulfate II biosynthesis, precursor 5 [Golgi apparatus] + UDP [Golgi apparatus] | several | - | B3GNT3 | -
(No2) | 5.4616e-08 prot_O60909 [cytosol] + pmet_HMR_7445 [Golgi apparatus] => H+ [Golgi apparatus] + keratan sulfate II biosynthesis, precursor 4 [Golgi apparatus] + UDP [Golgi apparatus] | several | - | B4GALT2 | -
(No3) | 5.4616e-08 prot_O43286 [cytosol] + pmet_HMR_7445 [Golgi apparatus] => H+ [Golgi apparatus] + keratan sulfate II biosynthesis, precursor 4 [Golgi apparatus] + UDP [Golgi apparatus] | several | - | B4GALT5 | -
(No4) | 5.4616e-08 prot_O60512 [cytosol] + pmet_HMR_7445 [Golgi apparatus] => H+ [Golgi apparatus] + keratan sulfate II biosynthesis, precursor 4 [Golgi apparatus] + UDP [Golgi apparatus] | several | - | B4GALT3 | -
(No2) | 5.0875e-08 prot_Q9NY97 [cytosol] + pmet_HMR_7444 [Golgi apparatus] => H+ [Golgi apparatus] + keratan sulfate II biosynthesis, precursor 3 [Golgi apparatus] + UDP [Golgi apparatus] | several | - | B3GNT2 | -
(No3) | 5.0875e-08 prot_O43505 [cytosol] + pmet_HMR_7444 [Golgi apparatus] => H+ [Golgi apparatus] + keratan sulfate II biosynthesis, precursor 3 [Golgi apparatus] + UDP [Golgi apparatus] | several | - | B4GAT1 | -
(No4) | 5.0875e-08 prot_Q67FW5 [cytosol] + pmet_HMR_7444 [Golgi apparatus] => H+ [Golgi apparatus] + keratan sulfate II biosynthesis, precursor 3 [Golgi apparatus] + UDP [Golgi apparatus] | several | - | QTGAL | -
(No5) | 5.0875e-08 prot_Q9C0J1 [cytosol] + pmet_HMR_7444 [Golgi apparatus] => H+ [Golgi apparatus] + keratan sulfate II biosynthesis, precursor 3 [Golgi apparatus] + UDP [Golgi apparatus] | several | - | B3GNT4 | -
(No6) | 5.0875e-08 prot_Q7Z7M8 [cytosol] + pmet_HMR_7444 [Golgi apparatus] => H+ [Golgi apparatus] + keratan sulfate II biosynthesis, precursor 3 [Golgi apparatus] + UDP [Golgi apparatus] | several | - | B3GNT8 | -
(No7) | 5.0875e-08 prot_Q9Y2A9 [cytosol] + pmet_HMR_7444 [Golgi apparatus] => H+ [Golgi apparatus] + keratan sulfate II biosynthesis, precursor 3 [Golgi apparatus] + UDP [Golgi apparatus] | several | - | B3GNT3 | -
(No2) | 5.4616e-08 prot_O60909 [cytosol] + pmet_HMR_7443 [Golgi apparatus] => H+ [Golgi apparatus] + keratan sulfate II biosynthesis, precursor 2 [Golgi apparatus] + UDP [Golgi apparatus] | several | - | B4GALT2 | -
(No3) | 5.4616e-08 prot_O43286 [cytosol] + pmet_HMR_7443 [Golgi apparatus] => H+ [Golgi apparatus] + keratan sulfate II biosynthesis, precursor 2 [Golgi apparatus] + UDP [Golgi apparatus] | several | - | B4GALT5 | -
(No4) | 5.4616e-08 prot_O60512 [cytosol] + pmet_HMR_7443 [Golgi apparatus] => H+ [Golgi apparatus] + keratan sulfate II biosynthesis, precursor 2 [Golgi apparatus] + UDP [Golgi apparatus] | several | - | B4GALT3 | -
(No2) | 0.00047081 prot_Q11206 [cytosol] + pmet_HMR_7442 [Golgi apparatus] => CMP [Golgi apparatus] + H+ [Golgi apparatus] + keratan sulfate II biosynthesis, precursor 1 [Golgi apparatus] | several | - | ST3GAL4 | -
(No3) | 0.00047081 prot_Q16842 [cytosol] + pmet_HMR_7442 [Golgi apparatus] => CMP [Golgi apparatus] + H+ [Golgi apparatus] + keratan sulfate II biosynthesis, precursor 1 [Golgi apparatus] | several | - | ST3GAL2 | -
(arm) | core 4 + 2 UDP-galactose => pmet_HMR_7471 | Golgi apparatus | - | B4GALT1 or B4GALT2 or B4GALT5 or B4GALT3 | -
(No1) | 1.0923e-07 prot_P15291 [cytosol] + pmet_HMR_7471 [Golgi apparatus] => 2 H+ [Golgi apparatus] + keratan sulfate II (core 4-linked), biosynthesis, precursor 1 [Golgi apparatus] + 2 UDP [Golgi apparatus] | several | - | B4GALT1 | -
(arm) | CMP-N-acetylneuraminate + keratan sulfate II (core 4-linked), biosynthesis, precursor 1 => pmet_HMR_7472 | Golgi apparatus | - | ST3GAL1 or ST3GAL4 or ST3GAL2 | -
(No1) | 0.00047081 prot_Q11201 [cytosol] + pmet_HMR_7472 [Golgi apparatus] => CMP [Golgi apparatus] + H+ [Golgi apparatus] + keratan sulfate II (core 4-linked), biosynthesis, precursor 2 [Golgi apparatus] | several | - | ST3GAL1 | -
(arm) | keratan sulfate II (core 4-linked), biosynthesis, precursor 2 + UDP-N-acetylglucosamine => pmet_HMR_7473 | Golgi apparatus | - | B3GNT7 or B3GNT2 or B4GAT1 or QTGAL or B3GNT4 or B3GNT8 or B3GNT3 | -
(No1) | 5.0875e-08 prot_Q8NFL0 [cytosol] + pmet_HMR_7473 [Golgi apparatus] => H+ [Golgi apparatus] + keratan sulfate II (core 4-linked), biosynthesis, precursor 3 [Golgi apparatus] + UDP [Golgi apparatus] | several | - | B3GNT7 | -
(arm) | keratan sulfate II (core 4-linked), biosynthesis, precursor 3 + UDP-galactose => pmet_HMR_7474 | Golgi apparatus | - | B4GALT1 or B4GALT2 or B4GALT5 or B4GALT3 | -
(No1) | 5.4616e-08 prot_P15291 [cytosol] + pmet_HMR_7474 [Golgi apparatus] => H+ [Golgi apparatus] + keratan sulfate II (core 4-linked), biosynthesis, precursor 4 [Golgi apparatus] + UDP [Golgi apparatus] | several | - | B4GALT1 | -
(arm) | keratan sulfate II (core 4-linked), biosynthesis, precursor 4 + UDP-N-acetylglucosamine => pmet_HMR_7475 | Golgi apparatus | - | B3GNT7 or B3GNT2 or B4GAT1 or QTGAL or B3GNT4 or B3GNT8 or B3GNT3 | -
(No1) | 5.0875e-08 prot_Q8NFL0 [cytosol] + pmet_HMR_7475 [Golgi apparatus] => H+ [Golgi apparatus] + keratan sulfate II (core 4-linked), biosynthesis, precursor 5 [Golgi apparatus] + UDP [Golgi apparatus] | several | - | B3GNT7 | -
(arm) | keratan sulfate II (core 4-linked), biosynthesis, precursor 5 + PAPS => pmet_HMR_7476 | Golgi apparatus | - | CHST5 or CHST4 or CHST2 or CHST6 | -
(No1) | 0.00053419 prot_Q9GZS9 [cytosol] + pmet_HMR_7476 [Golgi apparatus] => H+ [Golgi apparatus] + keratan sulfate II (core 4-linked), biosynthesis, precursor 6 [Golgi apparatus] + PAP [Golgi apparatus] | several | - | CHST5 | -
(arm) | keratan sulfate II (core 4-linked), biosynthesis, precursor 6 + UDP-galactose => pmet_HMR_7477 | Golgi apparatus | - | B4GALT1 or B4GALT2 or B4GALT5 or B4GALT3 | -
(No1) | 5.4616e-08 prot_P15291 [cytosol] + pmet_HMR_7477 [Golgi apparatus] => H+ [Golgi apparatus] + keratan sulfate II (core 4-linked), biosynthesis, precursor 7 [Golgi apparatus] + UDP [Golgi apparatus] | several | - | B4GALT1 | -
(arm) | keratan sulfate II (core 4-linked), biosynthesis, precursor 7 + UDP-N-acetylglucosamine => pmet_HMR_7478 | Golgi apparatus | - | B3GNT7 or B3GNT2 or B4GAT1 or QTGAL or B3GNT4 or B3GNT8 or B3GNT3 | -
(No1) | 5.0875e-08 prot_Q8NFL0 [cytosol] + pmet_HMR_7478 [Golgi apparatus] => H+ [Golgi apparatus] + keratan sulfate II (core 4-linked), biosynthesis, precursor 8 [Golgi apparatus] + UDP [Golgi apparatus] | several | - | B3GNT7 | -
(arm) | keratan sulfate II (core 4-linked), biosynthesis, precursor 8 + PAPS => pmet_HMR_7479 | Golgi apparatus | - | CHST5 or CHST4 or CHST2 or CHST6 | -
(No1) | 0.00053419 prot_Q9GZS9 [cytosol] + pmet_HMR_7479 [Golgi apparatus] => H+ [Golgi apparatus] + keratan sulfate II (core 4-linked), biosynthesis, precursor 9 [Golgi apparatus] + PAP [Golgi apparatus] | several | - | CHST5 | -
(arm) | keratan sulfate II (core 4-linked), biosynthesis, precursor 9 + UDP-galactose => pmet_HMR_7480 | Golgi apparatus | - | B4GALT1 or B4GALT2 or B4GALT5 or B4GALT3 | -
(No1) | 5.4616e-08 prot_P15291 [cytosol] + pmet_HMR_7480 [Golgi apparatus] => H+ [Golgi apparatus] + keratan sulfate II (core 4-linked), biosynthesis, precursor 10 [Golgi apparatus] + UDP [Golgi apparatus] | several | - | B4GALT1 | -
(arm) | keratan sulfate II (core 4-linked), biosynthesis, precursor 10 + PAPS => pmet_HMR_7481 | Golgi apparatus | - | CHST3 or CHST7 or CHST1 | -
(No1) | 0.00053419 prot_Q7LGC8 [cytosol] + pmet_HMR_7481 [Golgi apparatus] => H+ [Golgi apparatus] + keratan sulfate II (core 4-linked) [Golgi apparatus] + PAP [Golgi apparatus] | several | - | CHST3 | -
(No2) | 0.00053419 prot_Q9NS84 [cytosol] + pmet_HMR_7481 [Golgi apparatus] => H+ [Golgi apparatus] + keratan sulfate II (core 4-linked) [Golgi apparatus] + PAP [Golgi apparatus] | several | - | CHST7 | -
(No3) | 0.00053419 prot_O43916 [cytosol] + pmet_HMR_7481 [Golgi apparatus] => H+ [Golgi apparatus] + keratan sulfate II (core 4-linked) [Golgi apparatus] + PAP [Golgi apparatus] | several | - | CHST1 | -
(No2) | 5.4616e-08 prot_O60909 [cytosol] + pmet_HMR_7480 [Golgi apparatus] => H+ [Golgi apparatus] + keratan sulfate II (core 4-linked), biosynthesis, precursor 10 [Golgi apparatus] + UDP [Golgi apparatus] | several | - | B4GALT2 | -
(No3) | 5.4616e-08 prot_O43286 [cytosol] + pmet_HMR_7480 [Golgi apparatus] => H+ [Golgi apparatus] + keratan sulfate II (core 4-linked), biosynthesis, precursor 10 [Golgi apparatus] + UDP [Golgi apparatus] | several | - | B4GALT5 | -
(No4) | 5.4616e-08 prot_O60512 [cytosol] + pmet_HMR_7480 [Golgi apparatus] => H+ [Golgi apparatus] + keratan sulfate II (core 4-linked), biosynthesis, precursor 10 [Golgi apparatus] + UDP [Golgi apparatus] | several | - | B4GALT3 | -
(No2) | 0.00053419 prot_Q8NCG5 [cytosol] + pmet_HMR_7479 [Golgi apparatus] => H+ [Golgi apparatus] + keratan sulfate II (core 4-linked), biosynthesis, precursor 9 [Golgi apparatus] + PAP [Golgi apparatus] | several | - | CHST4 | -
(No3) | 0.00053419 prot_Q9Y4C5 [cytosol] + pmet_HMR_7479 [Golgi apparatus] => H+ [Golgi apparatus] + keratan sulfate II (core 4-linked), biosynthesis, precursor 9 [Golgi apparatus] + PAP [Golgi apparatus] | several | - | CHST2 | -
(No4) | 0.00053419 prot_Q9GZX3 [cytosol] + pmet_HMR_7479 [Golgi apparatus] => H+ [Golgi apparatus] + keratan sulfate II (core 4-linked), biosynthesis, precursor 9 [Golgi apparatus] + PAP [Golgi apparatus] | several | - | CHST6 | -
(No2) | 5.0875e-08 prot_Q9NY97 [cytosol] + pmet_HMR_7478 [Golgi apparatus] => H+ [Golgi apparatus] + keratan sulfate II (core 4-linked), biosynthesis, precursor 8 [Golgi apparatus] + UDP [Golgi apparatus] | several | - | B3GNT2 | -
(No3) | 5.0875e-08 prot_O43505 [cytosol] + pmet_HMR_7478 [Golgi apparatus] => H+ [Golgi apparatus] + keratan sulfate II (core 4-linked), biosynthesis, precursor 8 [Golgi apparatus] + UDP [Golgi apparatus] | several | - | B4GAT1 | -
(No4) | 5.0875e-08 prot_Q67FW5 [cytosol] + pmet_HMR_7478 [Golgi apparatus] => H+ [Golgi apparatus] + keratan sulfate II (core 4-linked), biosynthesis, precursor 8 [Golgi apparatus] + UDP [Golgi apparatus] | several | - | QTGAL | -
(No5) | 5.0875e-08 prot_Q9C0J1 [cytosol] + pmet_HMR_7478 [Golgi apparatus] => H+ [Golgi apparatus] + keratan sulfate II (core 4-linked), biosynthesis, precursor 8 [Golgi apparatus] + UDP [Golgi apparatus] | several | - | B3GNT4 | -
(No6) | 5.0875e-08 prot_Q7Z7M8 [cytosol] + pmet_HMR_7478 [Golgi apparatus] => H+ [Golgi apparatus] + keratan sulfate II (core 4-linked), biosynthesis, precursor 8 [Golgi apparatus] + UDP [Golgi apparatus] | several | - | B3GNT8 | -
(No7) | 5.0875e-08 prot_Q9Y2A9 [cytosol] + pmet_HMR_7478 [Golgi apparatus] => H+ [Golgi apparatus] + keratan sulfate II (core 4-linked), biosynthesis, precursor 8 [Golgi apparatus] + UDP [Golgi apparatus] | several | - | B3GNT3 | -
(No2) | 5.4616e-08 prot_O60909 [cytosol] + pmet_HMR_7477 [Golgi apparatus] => H+ [Golgi apparatus] + keratan sulfate II (core 4-linked), biosynthesis, precursor 7 [Golgi apparatus] + UDP [Golgi apparatus] | several | - | B4GALT2 | -
(No3) | 5.4616e-08 prot_O43286 [cytosol] + pmet_HMR_7477 [Golgi apparatus] => H+ [Golgi apparatus] + keratan sulfate II (core 4-linked), biosynthesis, precursor 7 [Golgi apparatus] + UDP [Golgi apparatus] | several | - | B4GALT5 | -
(No4) | 5.4616e-08 prot_O60512 [cytosol] + pmet_HMR_7477 [Golgi apparatus] => H+ [Golgi apparatus] + keratan sulfate II (core 4-linked), biosynthesis, precursor 7 [Golgi apparatus] + UDP [Golgi apparatus] | several | - | B4GALT3 | -
(No2) | 0.00053419 prot_Q8NCG5 [cytosol] + pmet_HMR_7476 [Golgi apparatus] => H+ [Golgi apparatus] + keratan sulfate II (core 4-linked), biosynthesis, precursor 6 [Golgi apparatus] + PAP [Golgi apparatus] | several | - | CHST4 | -
(No3) | 0.00053419 prot_Q9Y4C5 [cytosol] + pmet_HMR_7476 [Golgi apparatus] => H+ [Golgi apparatus] + keratan sulfate II (core 4-linked), biosynthesis, precursor 6 [Golgi apparatus] + PAP [Golgi apparatus] | several | - | CHST2 | -
(No4) | 0.00053419 prot_Q9GZX3 [cytosol] + pmet_HMR_7476 [Golgi apparatus] => H+ [Golgi apparatus] + keratan sulfate II (core 4-linked), biosynthesis, precursor 6 [Golgi apparatus] + PAP [Golgi apparatus] | several | - | CHST6 | -
(No2) | 5.0875e-08 prot_Q9NY97 [cytosol] + pmet_HMR_7475 [Golgi apparatus] => H+ [Golgi apparatus] + keratan sulfate II (core 4-linked), biosynthesis, precursor 5 [Golgi apparatus] + UDP [Golgi apparatus] | several | - | B3GNT2 | -
(No3) | 5.0875e-08 prot_O43505 [cytosol] + pmet_HMR_7475 [Golgi apparatus] => H+ [Golgi apparatus] + keratan sulfate II (core 4-linked), biosynthesis, precursor 5 [Golgi apparatus] + UDP [Golgi apparatus] | several | - | B4GAT1 | -
(No4) | 5.0875e-08 prot_Q67FW5 [cytosol] + pmet_HMR_7475 [Golgi apparatus] => H+ [Golgi apparatus] + keratan sulfate II (core 4-linked), biosynthesis, precursor 5 [Golgi apparatus] + UDP [Golgi apparatus] | several | - | QTGAL | -
(No5) | 5.0875e-08 prot_Q9C0J1 [cytosol] + pmet_HMR_7475 [Golgi apparatus] => H+ [Golgi apparatus] + keratan sulfate II (core 4-linked), biosynthesis, precursor 5 [Golgi apparatus] + UDP [Golgi apparatus] | several | - | B3GNT4 | -
(No6) | 5.0875e-08 prot_Q7Z7M8 [cytosol] + pmet_HMR_7475 [Golgi apparatus] => H+ [Golgi apparatus] + keratan sulfate II (core 4-linked), biosynthesis, precursor 5 [Golgi apparatus] + UDP [Golgi apparatus] | several | - | B3GNT8 | -
(No7) | 5.0875e-08 prot_Q9Y2A9 [cytosol] + pmet_HMR_7475 [Golgi apparatus] => H+ [Golgi apparatus] + keratan sulfate II (core 4-linked), biosynthesis, precursor 5 [Golgi apparatus] + UDP [Golgi apparatus] | several | - | B3GNT3 | -
(No2) | 5.4616e-08 prot_O60909 [cytosol] + pmet_HMR_7474 [Golgi apparatus] => H+ [Golgi apparatus] + keratan sulfate II (core 4-linked), biosynthesis, precursor 4 [Golgi apparatus] + UDP [Golgi apparatus] | several | - | B4GALT2 | -
(No3) | 5.4616e-08 prot_O43286 [cytosol] + pmet_HMR_7474 [Golgi apparatus] => H+ [Golgi apparatus] + keratan sulfate II (core 4-linked), biosynthesis, precursor 4 [Golgi apparatus] + UDP [Golgi apparatus] | several | - | B4GALT5 | -
(No4) | 5.4616e-08 prot_O60512 [cytosol] + pmet_HMR_7474 [Golgi apparatus] => H+ [Golgi apparatus] + keratan sulfate II (core 4-linked), biosynthesis, precursor 4 [Golgi apparatus] + UDP [Golgi apparatus] | several | - | B4GALT3 | -
(No2) | 5.0875e-08 prot_Q9NY97 [cytosol] + pmet_HMR_7473 [Golgi apparatus] => H+ [Golgi apparatus] + keratan sulfate II (core 4-linked), biosynthesis, precursor 3 [Golgi apparatus] + UDP [Golgi apparatus] | several | - | B3GNT2 | -
(No3) | 5.0875e-08 prot_O43505 [cytosol] + pmet_HMR_7473 [Golgi apparatus] => H+ [Golgi apparatus] + keratan sulfate II (core 4-linked), biosynthesis, precursor 3 [Golgi apparatus] + UDP [Golgi apparatus] | several | - | B4GAT1 | -
(No4) | 5.0875e-08 prot_Q67FW5 [cytosol] + pmet_HMR_7473 [Golgi apparatus] => H+ [Golgi apparatus] + keratan sulfate II (core 4-linked), biosynthesis, precursor 3 [Golgi apparatus] + UDP [Golgi apparatus] | several | - | QTGAL | -
(No5) | 5.0875e-08 prot_Q9C0J1 [cytosol] + pmet_HMR_7473 [Golgi apparatus] => H+ [Golgi apparatus] + keratan sulfate II (core 4-linked), biosynthesis, precursor 3 [Golgi apparatus] + UDP [Golgi apparatus] | several | - | B3GNT4 | -
(No6) | 5.0875e-08 prot_Q7Z7M8 [cytosol] + pmet_HMR_7473 [Golgi apparatus] => H+ [Golgi apparatus] + keratan sulfate II (core 4-linked), biosynthesis, precursor 3 [Golgi apparatus] + UDP [Golgi apparatus] | several | - | B3GNT8 | -
(No7) | 5.0875e-08 prot_Q9Y2A9 [cytosol] + pmet_HMR_7473 [Golgi apparatus] => H+ [Golgi apparatus] + keratan sulfate II (core 4-linked), biosynthesis, precursor 3 [Golgi apparatus] + UDP [Golgi apparatus] | several | - | B3GNT3 | -
(No2) | 0.00047081 prot_Q11206 [cytosol] + pmet_HMR_7472 [Golgi apparatus] => CMP [Golgi apparatus] + H+ [Golgi apparatus] + keratan sulfate II (core 4-linked), biosynthesis, precursor 2 [Golgi apparatus] | several | - | ST3GAL4 | -
(No3) | 0.00047081 prot_Q16842 [cytosol] + pmet_HMR_7472 [Golgi apparatus] => CMP [Golgi apparatus] + H+ [Golgi apparatus] + keratan sulfate II (core 4-linked), biosynthesis, precursor 2 [Golgi apparatus] | several | - | ST3GAL2 | -
(No2) | 1.0923e-07 prot_O60909 [cytosol] + pmet_HMR_7471 [Golgi apparatus] => 2 H+ [Golgi apparatus] + keratan sulfate II (core 4-linked), biosynthesis, precursor 1 [Golgi apparatus] + 2 UDP [Golgi apparatus] | several | - | B4GALT2 | -
(No3) | 1.0923e-07 prot_O43286 [cytosol] + pmet_HMR_7471 [Golgi apparatus] => 2 H+ [Golgi apparatus] + keratan sulfate II (core 4-linked), biosynthesis, precursor 1 [Golgi apparatus] + 2 UDP [Golgi apparatus] | several | - | B4GALT5 | -
(No4) | 1.0923e-07 prot_O60512 [cytosol] + pmet_HMR_7471 [Golgi apparatus] => 2 H+ [Golgi apparatus] + keratan sulfate II (core 4-linked), biosynthesis, precursor 1 [Golgi apparatus] + 2 UDP [Golgi apparatus] | several | - | B4GALT3 | -

Subsystem: Keratan sulfate biosynthesis